Organism: Galactobacter caseinivorans. Proteins placed by automatic annotation (unreviewed entries).

Member: 3-hydroxyacyl-CoA dehydrogenase (EC 1.1.1.35). Genes: DWQ67_04150 (A0A496PKS8)
  a (3S)-3-hydroxyacyl-CoA + NAD(+) = a 3-oxoacyl-CoA + NADH + H(+) [RHEA:22432]

Pathway: fatty acid beta-oxidation (lipid metabolism) in Galactobacter caseinivorans.
